LPS lipid A biosynthesis in Gordonia bronchialis DSM 43247

Class: Bacterial outer membrane biogenesis. Proteins placed by automatic annotation (unreviewed entries).

Member: glucosamine-1-phosphate N-acetyltransferase (EC 2.3.1.157); UDP-N-acetylglucosamine diphosphorylase (EC 2.7.7.23). Genes: glmU (Gbro_1546, D0L736)
  alpha-D-glucosamine 1-phosphate + acetyl-CoA = N-acetyl-alpha-D-glucosamine 1-phosphate + CoA + H(+) [RHEA:13725]
  N-acetyl-alpha-D-glucosamine 1-phosphate + UTP + H(+) = UDP-N-acetyl-alpha-D-glucosamine + diphosphate [RHEA:13509]
